L-methionine biosynthesis via salvage pathway in Cupriavidus agavae

Class: Amino-acid biosynthesis. Proteins placed by automatic annotation (unreviewed entries).

Other members. Genes: EV147_4130 (A0A4Q7RGH5)
